EMBL GEMs Sporomusa ovata DSM 2662: Energy Metabolism
Organism: Sporomusa ovata DSM 2662
8 reactions and 12 genes.
The model file names no subsystems; reactions are grouped by the subsystem or pathway that their identifiers have in BiGG, VMH, KEGG or MetaCyc, so a group may be only a fragment of its pathway.

1. Menaquinone:FAD oxidoreductase
   Flavin adenine dinucleotide reduced + Menaquinone 8 → Flavin adenine dinucleotide oxidized + Menaquinol 8  (cytosol)
   Genes: WP_021170279.1 and WP_021170280.1 and WP_021170726.1

2. Quinon:iron(III) oxidoreductase
   2 Fe3+ [extracellular space] + Ubiquinol [cytosol] → 2 Fe2+ [extracellular space] + 2 H+ [extracellular space] + Ubiquinone [cytosol]

3. NADH dehydrogenase
   3 H+ [cytosol] + Nicotinamide adenine dinucleotide - reduced [cytosol] + Ubiquinone [cytosol] → Nicotinamide adenine dinucleotide [cytosol] + 2 H+ [extracellular space] + Ubiquinol [cytosol]
   Genes: WP_021167211.1 or WP_021169842.1 or WP_028971691.1 or WP_028971905.1

4. Ferredoxin NADH linked hydrogenase
   3 H+ + Nicotinamide adenine dinucleotide - reduced + Ferredoxin (reduced form 4:2) → 2 H2 + Nicotinamide adenine dinucleotide + Ferredoxin (oxidized form 4:2)  (cytosol)
   Genes: WP_021167211.1 and WP_028971905.1 and WP_040763082.1

5. Ferredoxin NADPH linked hydrogenase
   2 H2 + Nicotinamide adenine dinucleotide phosphate + Ferredoxin (oxidized form 4:2) ⇌ 3 H+ + Nicotinamide adenine dinucleotide phosphate - reduced + Ferredoxin (reduced form 4:2)  (cytosol)
   Genes: WP_021167211.1 and WP_028971905.1 and WP_040763082.1

6. NAD:FAD oxidoreductase
   Flavin adenine dinucleotide reduced + 2 Nicotinamide adenine dinucleotide + Ferredoxin (reduced form 4:2) ⇌ Flavin adenine dinucleotide oxidized + 2 Nicotinamide adenine dinucleotide - reduced + Ferredoxin (oxidized form 4:2)  (cytosol)
   Genes: WP_021170279.1 and WP_021170280.1

7. Rubredoxin oxidoreductase
   Nicotinamide adenine dinucleotide - reduced + 2 Rubredoxin oxidized → H+ + Nicotinamide adenine dinucleotide + 2 Rubredoxin reduced  (cytosol)
   Genes: (WP_021167121.1 and WP_021169127.1) or (WP_021167121.1 and WP_021170209.1)

8. Rubredoxin oxygen reductase
   4 H+ + O2 + 4 Rubredoxin reduced → 2 H2O + 4 Rubredoxin oxidized  (cytosol)
   Genes: (WP_021168648.1 and WP_021169127.1) or (WP_021168648.1 and WP_021170209.1)

Genes: WP_021170279.1, WP_021170280.1, WP_021170726.1, WP_021167211.1, WP_028971905.1, WP_040763082.1, WP_021169842.1, WP_028971691.1, WP_021167121.1, WP_021169127.1, WP_021170209.1, WP_021168648.1